Glutathione metabolism in Mucilaginibacter gossypii

Class: Sulfur metabolism. Proteins placed by automatic annotation (unreviewed entries).

Member: glutathione gamma-glutamate hydrolase (EC 3.4.19.13); gamma-glutamyltransferase (EC 2.3.2.2). Genes: SAMN05192573_112173 (A0A1G8F6T7)
  glutathione + H2O = L-cysteinylglycine + L-glutamate [RHEA:28807]
  an S-substituted glutathione + H2O = an S-substituted L-cysteinylglycine + L-glutamate [RHEA:59468]
  an N-terminal (5-L-glutamyl)-[peptide] + an alpha-amino acid = 5-L-glutamyl amino acid + an N-terminal L-alpha-aminoacyl-[peptide] [RHEA:23904]
